CTP biosynthesis via de novo pathway in Methylocapsa palsarum

Class: Pyrimidine metabolism. Proteins placed by automatic annotation (unreviewed entries).

Sub-pathway: UDP from UMP (UMPK route)
Step 1 of 1: UMP kinase (EC 2.7.4.22). Genes: pyrH (SAMN05444581_101523, A0A1I3WCQ0)
  UMP + ATP = UDP + ADP [RHEA:24400]

Sub-pathway: CTP from UDP
Step 2 of 2: CTP synthase (glutamine hydrolyzing) (EC 6.3.4.2). Genes: pyrG (SAMN05444581_10580, A0A1I3Y825)
  UTP + L-glutamine + ATP + H2O = CTP + L-glutamate + ADP + phosphate + 2 H(+) [RHEA:26426]
  UTP + NH4(+) + ATP = CTP + ADP + phosphate + 2 H(+) [RHEA:16597]
  L-glutamine + H2O = L-glutamate + NH4(+) [RHEA:15889]
